Organism: Musa acuminata
Source: MapMan bin assignment (PLAZA 5.0)

Genes assigned to this bin (53):
Ma02_g21780, Ma11_g02860, Ma10_g28270, Ma05_g09060, Ma09_g02580, Ma05_g22780, Ma05_g10050, Ma09_g30290, Ma08_g11940, Ma07_g13180, Ma09_g05480, Ma01_g23140, Ma09_g02570, Ma00_g03570, Ma10_g05150, Ma07_g12030, Ma04_g23510, Ma07_g27470, Ma06_g08720, Ma02_g13700, Ma06_g20770, Ma08_g12200, Ma08_g28410, Ma03_g32150, Ma05_g31990,
Ma04_g23520, Ma05_g28550, Ma08_g07670, Ma06_g19700, Ma11_g02880, Ma04_g14000, Ma11_g21990, Ma03_g27640, Ma06_g22530, Ma09_g05360, Ma05_g22660, Ma10_g01540, Ma05_g18190, Ma03_g09630, Ma06_g27010, Ma08_g04000, Ma08_g19460, Ma04_g07560, Ma04_g24770, Ma10_g03430, Ma02_g20660, Ma11_g24590, Ma08_g22080, Ma11_g10260, Ma03_g16310,
Ma00_g03590, Ma01_g16110, Ma06_g33460

MapMan bin: RNA biosynthesis > transcriptional regulation > transcription factor (OFP)
Identifier: 15.5.35
Parent bin: RNA biosynthesis > transcriptional regulation
